Peptidoglycan biosynthesis in Streptomyces formicae

Class: Cell wall biogenesis. Proteins placed by automatic annotation (unreviewed entries).

Member: D-alanine--D-alanine ligase (EC 6.3.2.4). Genes: ddl (KY5_5738, A0A291QGW7)
  2 D-alanine + ATP = D-alanyl-D-alanine + ADP + phosphate + H(+) [RHEA:11224]
Member: UDP-N-acetylmuramate dehydrogenase (EC 1.3.1.98). Genes: murB (KY5_4773, A0A291QDK7)
  UDP-N-acetyl-alpha-D-muramate + NADP(+) = UDP-N-acetyl-3-O-(1-carboxyvinyl)-alpha-D-glucosamine + NADPH + H(+) [RHEA:12248]
Member: UDP-N-acetylmuramoyl-L-alanine--D-glutamate ligase (EC 6.3.2.9). Genes: murD (KY5_2066c, A0A291Q6L4)
  UDP-N-acetyl-alpha-D-muramoyl-L-alanine + D-glutamate + ATP = UDP-N-acetyl-alpha-D-muramoyl-L-alanyl-D-glutamate + ADP + phosphate + H(+) [RHEA:16429]
Member: UDP-N-acetylglucosamine 1-carboxyvinyltransferase (EC 2.5.1.7). Genes: murA (KY5_3106, A0A291Q9L6)
  phosphoenolpyruvate + UDP-N-acetyl-alpha-D-glucosamine = UDP-N-acetyl-3-O-(1-carboxyvinyl)-alpha-D-glucosamine + phosphate [RHEA:18681]
Member: UDP-N-acetylmuramate--L-alanine ligase (EC 6.3.2.8). Genes: murC (KY5_6258, A0A291QID5)
  UDP-N-acetyl-alpha-D-muramate + L-alanine + ATP = UDP-N-acetyl-alpha-D-muramoyl-L-alanine + ADP + phosphate + H(+) [RHEA:23372]
Member: UDP-N-acetylmuramoyl-L-alanyl-D-glutamate--2,6-diaminopimelate ligase (EC 6.3.2.13). Genes: murE (KY5_2069c, A0A291Q6H7)
  UDP-N-acetyl-alpha-D-muramoyl-L-alanyl-D-glutamate + meso-2,6-diaminopimelate + ATP = UDP-N-acetyl-alpha-D-muramoyl-L-alanyl-gamma-D-glutamyl-meso-2,6-diaminopimelate + ADP + phosphate + H(+) [RHEA:23676]
Member: UDP-N-acetylmuramoyl-tripeptide--D-alanyl-D-alanine ligase (EC 6.3.2.10). Genes: murF (KY5_2068c, A0A291Q6E9)
  D-alanyl-D-alanine + UDP-N-acetyl-alpha-D-muramoyl-L-alanyl-gamma-D-glutamyl-meso-2,6-diaminopimelate + ATP = UDP-N-acetyl-alpha-D-muramoyl-L-alanyl-gamma-D-glutamyl-meso-2,6-diaminopimeloyl-D-alanyl-D-alanine + ADP + phosphate + H(+) [RHEA:28374]
Member: phospho-N-acetylmuramoyl-pentapeptide-transferase (EC 2.7.8.13). Genes: mraY (KY5_2067c, A0A291Q6G7)
  UDP-N-acetyl-alpha-D-muramoyl-L-alanyl-gamma-D-glutamyl-meso-2,6-diaminopimeloyl-D-alanyl-D-alanine + di-trans,octa-cis-undecaprenyl phosphate = di-trans,octa-cis-undecaprenyl diphospho-N-acetyl-alpha-D-muramoyl-L-alanyl-D-glutamyl-meso-2,6-diaminopimeloyl-D-alanyl-D-alanine + UMP [RHEA:28386]
Member: undecaprenyldiphospho-muramoylpentapeptide beta-N-acetylglucosaminyltransferase (EC 2.4.1.227). Genes: murG (KY5_2064c, A0A291Q647), murG (KY5_5542, A0A291QFI2)
  di-trans,octa-cis-undecaprenyl diphospho-N-acetyl-alpha-D-muramoyl-L-alanyl-D-glutamyl-meso-2,6-diaminopimeloyl-D-alanyl-D-alanine + UDP-N-acetyl-alpha-D-glucosamine = di-trans,octa-cis-undecaprenyl diphospho-[N-acetyl-alpha-D-glucosaminyl-(1->4)]-N-acetyl-alpha-D-muramoyl-L-alanyl-D-glutamyl-meso-2,6-diaminopimeloyl-D-alanyl-D-alanine + UDP + H(+) [RHEA:31227]
Member: lipid II isoglutaminyl synthase (glutamine-hydrolyzing) (EC 6.3.5.13); glutaminase (EC 3.5.1.2). Genes: gatD (KY5_0347, A0A291Q1I9)
  beta-D-GlcNAc-(1->4)-Mur2Ac(oyl-L-Ala-gamma-D-Glu-L-Lys-D-Ala-D-Ala)-di-trans,octa-cis-undecaprenyl diphosphate + L-glutamine + ATP + H2O = beta-D-GlcNAc-(1->4)-Mur2Ac(oyl-L-Ala-D-isoglutaminyl-L-Lys-D-Ala-D-Ala)-di-trans,octa-cis-undecaprenyl diphosphate + L-glutamate + ADP + phosphate + H(+) [RHEA:57928]
  L-glutamine + H2O = L-glutamate + NH4(+) [RHEA:15889]
Member: lipid II isoglutaminyl synthase (glutamine-hydrolyzing) (EC 6.3.5.13). Genes: murT (KY5_0346, A0A291Q1J9)
  beta-D-GlcNAc-(1->4)-Mur2Ac(oyl-L-Ala-gamma-D-Glu-L-Lys-D-Ala-D-Ala)-di-trans,octa-cis-undecaprenyl diphosphate + L-glutamine + ATP + H2O = beta-D-GlcNAc-(1->4)-Mur2Ac(oyl-L-Ala-D-isoglutaminyl-L-Lys-D-Ala-D-Ala)-di-trans,octa-cis-undecaprenyl diphosphate + L-glutamate + ADP + phosphate + H(+) [RHEA:57928]
  beta-D-GlcNAc-(1->4)-Mur2Ac(oyl-L-Ala-gamma-D-Glu-L-Lys-D-Ala-D-Ala)-di-trans,octa-cis-undecaprenyl diphosphate + ATP = beta-D-GlcNAc-(1->4)-Mur2Ac(oyl-L-Ala-gamma-D-O-P-Glu-L-Lys-D-Ala-D-Ala)-di-trans,octa-cis-undecaprenyl diphosphate + ADP [RHEA:59488]
  beta-D-GlcNAc-(1->4)-Mur2Ac(oyl-L-Ala-gamma-D-O-P-Glu-L-Lys-D-Ala-D-Ala)-di-trans,octa-cis-undecaprenyl diphosphate + NH4(+) = beta-D-GlcNAc-(1->4)-Mur2Ac(oyl-L-Ala-D-isoglutaminyl-L-Lys-D-Ala-D-Ala)-di-trans,octa-cis-undecaprenyl diphosphate + phosphate + H(+) [RHEA:57932]
Other members. Genes: KY5_0204 (A0A291Q0V8), KY5_0765c (A0A291Q2N3), KY5_1877c (A0A291Q5X6), KY5_1879 (A0A291Q5Y8), KY5_2138c (A0A291Q6L8), KY5_3401 (A0A291Q9P6), KY5_4834 (A0A291QE06), KY5_4987c (A0A291QEZ3), KY5_5078 (A0A291QF03), KY5_5598 (A0A291QGH7), KY5_5597 (A0A291QGQ6), KY5_6694c (A0A291QJF9)
